L-arginine biosynthesis in Arundinibacter roseus

Class: Amino-acid biosynthesis. Proteins placed by automatic annotation (unreviewed entries).

Sub-pathway: N(2)-acetyl-L-ornithine from L-glutamate
Step 2 of 4: acetylglutamate kinase (EC 2.7.2.8). Genes: argB (EZE20_14985, A0A4R4KBP7)
  N-acetyl-L-glutamate + ATP = N-acetyl-L-glutamyl 5-phosphate + ADP [RHEA:14629]
Step 3 of 4: N-acetyl-gamma-glutamyl-phosphate reductase (EC 1.2.1.38). Genes: argC (EZE20_16650, A0A4V2X9E2)
  N-acetyl-L-glutamate 5-semialdehyde + phosphate + NADP(+) = N-acetyl-L-glutamyl 5-phosphate + NADPH + H(+) [RHEA:21588]

Sub-pathway: carbamoyl phosphate from bicarbonate
Step 1 of 1: carbamoyl-phosphate synthase (glutamine-hydrolyzing) (EC 6.3.5.5). Genes: carA (EZE20_00110, A0A4R4KPF6)
  hydrogencarbonate + L-glutamine + 2 ATP + H2O = carbamoyl phosphate + L-glutamate + 2 ADP + phosphate + 2 H(+) [RHEA:18633]
  L-glutamine + H2O = L-glutamate + NH4(+) [RHEA:15889]

Sub-pathway: L-arginine from L-ornithine and carbamoyl phosphate
Step 3 of 3: argininosuccinate lyase (EC 4.3.2.1). Genes: argH (EZE20_14975, A0A4R4K810)
  2-(N(omega)-L-arginino)succinate = fumarate + L-arginine [RHEA:24020]

Not placed at a step:
Member: N-succinylornithine carbamoyltransferase (EC 2.1.3.11). Genes: argF' (EZE20_16640, A0A4R4K7Q9)
  N(2)-succinyl-L-ornithine + carbamoyl phosphate = N(2)-succinyl-L-citrulline + phosphate + H(+) [RHEA:25884]
Other members. Genes: argG (EZE20_16655, A0A4R4KA40)
